A KEGG organism pathway
Organism: Gulosibacter molinativorax (Prokaryotes > Bacteria > Actinomycetota > Gulosibacter)
Derived from the reference map by orthology, which does not show that the pathway is active here.

[Reaction sequence 1 (genes listed for only part of it)]
1. GTP => 2,5-Diamino-6-(5-phospho-D-ribosylamino)pyrimidin-4(3H)-one. GTP + 4 H2O <=> Formate + 2,5-Diamino-6-(5-phospho-D-ribosylamino)pyrimidin-4(3H)-one + 2 Orthophosphate (R00425, EC 3.5.4.25). Catalysed by GTP cyclohydrolase II: ribA (GMOLON4_2896).
2. 2,5-Diamino-6-(5-phospho-D-ribosylamino)pyrimidin-4(3H)-one => 5-Amino-6-(5'-phosphoribosylamino)uracil. 2,5-Diamino-6-(5-phospho-D-ribosylamino)pyrimidin-4(3H)-one + H2O <=> 5-Amino-6-(5'-phosphoribosylamino)uracil + Ammonia (R03459, EC 3.5.4.26). Catalysed by diaminohydroxyphosphoribosylaminopyrimidine deaminase / 5-amino-6-(5-phosphoribosylamino)uracil reductase: ribD (GMOLON4_1718).
3. 5-Amino-6-(5'-phosphoribosylamino)uracil => 5-Amino-6-(5'-phospho-D-ribitylamino)uracil. 5-Amino-6-(5'-phospho-D-ribitylamino)uracil + NADP+ <=> 5-Amino-6-(5'-phosphoribosylamino)uracil + NADPH + H+ (R03458, EC 1.1.1.193). Catalysed by diaminohydroxyphosphoribosylaminopyrimidine deaminase / 5-amino-6-(5-phosphoribosylamino)uracil reductase: ribD.
4. 5-Amino-6-(5'-phospho-D-ribitylamino)uracil => 5-Amino-6-(1-D-ribitylamino)uracil. Reaction R07280. No gene is listed for this step.
5. New starting compound: D-Ribulose 5-phosphate => L-3,4-Dihydroxybutan-2-one 4-phosphate. D-Ribulose 5-phosphate <=> L-3,4-Dihydroxybutan-2-one 4-phosphate + Formate (R07281, EC 4.1.99.12). Catalysed by 3,4-dihydroxy 2-butanone 4-phosphate synthase: ribB (GMOLON4_1720).
6. 5-Amino-6-(1-D-ribitylamino)uracil + L-3,4-Dihydroxybutan-2-one 4-phosphate => 6,7-Dimethyl-8-(D-ribityl)lumazine. 5-Amino-6-(1-D-ribitylamino)uracil + L-3,4-Dihydroxybutan-2-one 4-phosphate <=> 6,7-Dimethyl-8-(D-ribityl)lumazine + 2 H2O + Orthophosphate (R04457, EC 2.5.1.78). Catalysed by 6,7-dimethyl-8-ribityllumazine synthase: ribH (GMOLON4_1721).
7. 6,7-Dimethyl-8-(D-ribityl)lumazine => Riboflavin. 2 6,7-Dimethyl-8-(D-ribityl)lumazine <=> Riboflavin + 5-Amino-6-(1-D-ribitylamino)uracil (R00066, EC 2.5.1.9). Catalysed by riboflavin synthase: ribE (GMOLON4_1719).
8. Riboflavin => FMN. ATP + Riboflavin <=> ADP + FMN (R00549, EC 2.7.1.26). Catalysed by riboflavin kinase / FMN adenylyltransferase: ribF (GMOLON4_1101).
9. FMN => FAD. ATP + FMN <=> Diphosphate + FAD (R00161, EC 2.7.7.2). Catalysed by riboflavin kinase / FMN adenylyltransferase: ribF.

[Further reactions]
* FMN => Reduced FMN. Reduced FMN + NADP+ <=> FMN + NADPH + H+ (R05706, EC 1.5.1.38). Catalysed by FMN reductase: msuE (GMOLON4_1053).

The pathway described above: Riboflavin metabolism - Gulosibacter molinativorax
KEGG pathway gmn00740
Class: Metabolism > Metabolism of cofactors and vitamins
